Tricarboxylic acid cycle in Anoxybacillus ayderensis

Class: Carbohydrate metabolism. Proteins placed by automatic annotation (unreviewed entries).

Sub-pathway: oxaloacetate from (S)-malate (quinone route)
Step 1 of 1: malate dehydrogenase (quinone) (EC 1.1.5.4). Genes: mqo (JV16_00300, A0A0D0GBL0)
  (S)-malate + a quinone = a quinol + oxaloacetate [RHEA:46012]

Sub-pathway: isocitrate from oxaloacetate
Step 1 of 2: citrate synthase (unknown stereospecificity) (EC 2.3.3.16); citrate (Si)-synthase (EC 2.3.3.1). Genes: JV16_01291 (A0A0D0HQM3)
  oxaloacetate + acetyl-CoA + H2O = citrate + CoA + H(+) [RHEA:16845]
Step 2 of 2: aconitate hydratase (EC 4.2.1.3). Genes: JV16_00459 (A0A0D0HRQ4)
  citrate = D-threo-isocitrate [RHEA:10336]

Sub-pathway: succinate from succinyl-CoA (ligase route)
Step 1 of 1: succinate--CoA ligase (ADP-forming) (EC 6.2.1.5); succinate--CoA ligase (GDP-forming) (EC 6.2.1.4). Genes: sucC (JV16_00210, A0A0D0GB90), sucD (JV16_00211, A0A0D0H375)
  succinate + ATP + CoA = succinyl-CoA + ADP + phosphate [RHEA:17661]
  GTP + succinate + CoA = succinyl-CoA + GDP + phosphate [RHEA:22120]
